# LOC104814712 targets

Organism: Tarenaya hassleriana
Source: PlantRegMap
Method: promoter motif matches that lie in conserved elements or pass the FunTFBS conservation filter

Targets with a functional binding site (FunTFBS) (503):
LOC104814869, LOC104801433, LOC104811038, LOC104810102, LOC104804176, LOC104812768, LOC104812692, LOC104804797, LOC104819901, LOC104801112, LOC104799153, LOC104821792, LOC104817322, LOC104808592, LOC104824060, LOC104810459, LOC104827120, LOC104817235, LOC104812615, LOC104825007, LOC104812353, LOC104800228, LOC104815119, LOC104803238, LOC104820062,
LOC104814475, LOC104820355, LOC104805324, LOC104812342, LOC104809401, LOC104807917, LOC104821745, LOC104817442, LOC104826645, LOC104798463, LOC104807320, LOC104815621, LOC104807670, LOC104799252, LOC104803002, LOC104814779, LOC104805770, LOC104827335, LOC104815563, LOC104806356, LOC104817586, LOC104798643, LOC104801095, LOC104810751, LOC104812595,
LOC104807703, LOC104802257, LOC104805892, LOC104805513, LOC104812305, LOC104805680, LOC104824322, LOC104801373, LOC104818650, LOC104822360, LOC104824525, LOC104821750, LOC104825943, LOC104819208, LOC104808722, LOC104801066, LOC104810566, LOC104808070, LOC104810109, LOC104801195, LOC104825562, LOC104823241, LOC104827172, LOC104813629, LOC104818485,
LOC104808802, LOC104822471, LOC104811617, LOC104827492, LOC104818976, LOC104804009, LOC104798840, LOC104822162, LOC104816337, LOC104819560, LOC104809564, LOC104815256, LOC104803448, LOC104824838, LOC104816418, LOC104818530, LOC104811699, LOC104813086, LOC104802166, LOC104806440, LOC104803330, LOC104805656, LOC104801793, LOC104799212, LOC104809354,
LOC104826071, LOC104817171, LOC104819350, LOC104819972, LOC104815838, LOC104814343, LOC104824840, LOC104815573, LOC104821071, LOC104816206, LOC104824465, LOC104808274, LOC104823322, LOC104812475, LOC104817365, LOC104799402, LOC104805295, LOC104818262, LOC104802605, LOC104804816, LOC104806198, LOC104817693, LOC104808723, LOC104811805, LOC104800724,
LOC104820667, LOC104824223, LOC104801974, LOC104805444, LOC104812081, LOC104807038, LOC104816830, LOC104809652, LOC104812890, LOC104827750, LOC104820174, LOC104807481, LOC104827131, LOC104809329, LOC104822519, LOC104800687, LOC104808506, LOC104816082, LOC104827082, LOC104810318, LOC104827642, LOC104813565, LOC104817652, LOC104824761, LOC104827173,
LOC104820916, LOC104809256, LOC104817323, LOC104810406, LOC104816456, LOC104810812, LOC104815983, LOC104812797, LOC104823362, LOC104802930, LOC104818277, LOC104827199, LOC104805815, LOC104799501, LOC104811521, LOC104822387, LOC104821086, LOC104821011, LOC104810584, LOC104825860, LOC104805558, LOC104815629, LOC104818329, LOC104800209, LOC104802760,
LOC104799711, LOC104810527, LOC104803552, LOC104814590, LOC104822943, LOC104808410, LOC104824617, LOC104820531, LOC104819019, LOC104807815, LOC104826784, LOC104817845, LOC104802086, LOC104809380, LOC104803319, LOC104812742, LOC104810845, LOC104826365, LOC104803259, LOC104824877, LOC104811959, LOC104824532, LOC104816650, LOC104799608, LOC104819860,
LOC104814912, LOC104819721, LOC104812349, LOC104822450, LOC104818340, LOC104824122, LOC104825748, LOC104801137, LOC104823323, LOC104816581, TRNAG-GCC, LOC104822656, LOC104802990, LOC104819507, LOC104805753, LOC104811700, LOC104802167, LOC104820752, LOC104811421, LOC104806520, LOC104805331, LOC104815853, LOC104813011, LOC104804992, LOC104814755,
LOC104813156, LOC104814517, LOC104821545, LOC104812962, LOC104802771, LOC104820955, LOC104806429, LOC104800735, LOC104820871, LOC104823150, LOC104798527, LOC104818746, LOC104823686, TRNAR-ACG, LOC104803022, LOC104805781, LOC104798630, LOC104806276, LOC104806758, TRNAV-AAC, LOC104808914, LOC104821213, LOC104802283, LOC104802858, LOC104820895,
LOC104808109, LOC104799651, LOC104821653, LOC104804443, LOC104813667, LOC104820952, LOC104804622, LOC104808228, LOC104817528, LOC104805291, LOC104824187, LOC104813226, LOC104816574, LOC104809830, LOC104822641, LOC104827448, LOC104804600, LOC104823316, LOC104820874, LOC104818911, LOC104806756, LOC104811635, LOC104810326, LOC104808344, LOC104814832,
LOC104827730, LOC104811220, LOC104821033, LOC104827228, LOC104802258, LOC104799426, LOC104826293, LOC104799974, LOC104800379, LOC104825381, LOC104814565, LOC104812717, LOC104813085, LOC104807546, LOC104818483, LOC104806306, LOC104804115, LOC104802306, LOC104826990, LOC104815484, LOC104802744, LOC104807426, LOC104806719, LOC104807948, LOC104802251,
LOC104816422, LOC104819297, LOC104809972, LOC104822251, LOC104806105, LOC104826832, LOC104821989, LOC104815594, LOC104812464, LOC104815637, LOC104809998, LOC104813564, LOC104811804, LOC104800262, LOC104811178, LOC104808272, LOC104823650, LOC104807553, LOC104808834, LOC104803575, LOC104802027, LOC104821216, LOC104824913, LOC104813261, LOC104827695,
LOC104806813, LOC104823683, LOC104809412, LOC104824189, LOC104800285, LOC104809834, LOC104823066, LOC104801149, LOC104815497, LOC104812493, LOC104806488, LOC104807586, LOC104817813, LOC104819519, LOC104812345, LOC104826334, LOC104812131, LOC104817026, LOC104819916, LOC104824868, LOC104826033, LOC104813396, LOC104826013, LOC104826769, LOC104805133,
LOC104801478, LOC104809072, LOC104804290, LOC104799329, LOC104816446, LOC104800177, LOC104804112, LOC104820750, LOC104819518, LOC104810461, LOC104812061, LOC104826493, LOC104816296, LOC104802838, LOC104800652, LOC104808765, LOC104803356, LOC104812327, LOC104802471, LOC104812075, LOC104806445, LOC104826499, LOC104805199, LOC104800613, LOC104823655,
LOC104825193, LOC104817981, LOC104802991, LOC104809074, LOC104815462, LOC104823175, LOC104803391, LOC104816101, LOC104812486, LOC104805233, LOC104812716, LOC104800915, LOC104822647, LOC104826629, LOC104818971, LOC104815836, LOC104827510, LOC104819300, LOC104810717, LOC104803740, LOC104822708, LOC104824337, LOC104810846, LOC104819917, LOC104809617,
LOC104821250, LOC104821740, LOC104821714, LOC104806694, LOC104807756, LOC104806358, LOC104826396, LOC104805305, LOC104826294, LOC104822224, LOC104809307, LOC104818075, LOC104818013, LOC104810374, LOC104803767, LOC104817176, LOC104801575, LOC104804659, LOC104811203, LOC104817705, LOC104826247, LOC104815593, LOC104827026, LOC104803564, LOC104817476,
LOC104818015, LOC104807843, LOC104803442, LOC104800595, LOC104818679, LOC104817600, LOC104806953, LOC104807247, LOC104819684, LOC104800129, LOC104824058, LOC104810025, LOC104819138, LOC104821743, LOC104815913, LOC104826101, LOC104821805, LOC104822335, LOC104822570, LOC104805531, LOC104816203, LOC104817982, LOC104810955, LOC104812982, LOC104825108,
LOC104812942, LOC104803240, LOC104805930, LOC104803329, LOC104799966, LOC104809970, LOC104817758, LOC104814987, LOC104810354, LOC104819798, LOC104811601, LOC104806503, LOC104812616, LOC104805390, LOC104824461, LOC104825001, LOC104812329, LOC104808152, LOC104804353, LOC104813330, LOC104813791, LOC104818406, LOC104813834, LOC104816564, LOC104809983,
LOC104811693, LOC104799461, LOC104820830, LOC104827328, LOC104810753, LOC104823200, LOC104809201, LOC104807701, LOC104801037, LOC104804171, LOC104811838, LOC104810067, LOC104826725, LOC104817398, LOC104799298, LOC104807564, LOC104801180, LOC104810716, LOC104827054, LOC104804161, LOC104805559, LOC104818113, LOC104814304, LOC104821950, LOC104813929,
LOC104825665, LOC104823815, LOC104810347

Targets with a motif in a conserved element (494):
LOC104798343 LOC104798539 LOC104798540 LOC104798912 LOC104798985 LOC104798991 LOC104799025 LOC104799116 LOC104799183 LOC104799220 LOC104799271 LOC104799336 LOC104799345 LOC104799386 LOC104799387 LOC104799459 LOC104799500 LOC104799609 LOC104799737 LOC104799785 LOC104799852 LOC104799903 LOC104799938 LOC104800009 LOC104800119
LOC104800121 LOC104800122 LOC104800217 LOC104800218 LOC104800240 LOC104800377 LOC104800568 LOC104800611 LOC104800700 LOC104800742 LOC104800751 LOC104800755 LOC104800799 LOC104800997 LOC104801106 LOC104801163 LOC104801178 LOC104801188 LOC104801263 LOC104801326 LOC104801393 LOC104801596 LOC104801811 LOC104802013 LOC104802042
LOC104802049 LOC104802082 LOC104802109 LOC104802110 LOC104802292 LOC104802350 LOC104802395 LOC104802396 LOC104802431 LOC104802537 LOC104802600 LOC104802610 LOC104802618 LOC104802704 LOC104802775 LOC104802833 LOC104802910 LOC104802937 LOC104802965 LOC104802973 LOC104802978 LOC104803090 LOC104803101 LOC104803125 LOC104803208
LOC104803214 LOC104803235 LOC104803249 LOC104803252 LOC104803557 LOC104803609 LOC104803654 LOC104803741 LOC104803801 LOC104803840 LOC104803872 LOC104803929 LOC104803984 LOC104804001 LOC104804014 LOC104804023 LOC104804038 LOC104804039 LOC104804230 LOC104804251 LOC104804338 LOC104804365 LOC104804549 LOC104804561 LOC104804564
LOC104804711 LOC104804762 LOC104805123 LOC104805172 LOC104805210 LOC104805471 LOC104805483 LOC104805629 LOC104805648 LOC104805870 LOC104805872 LOC104805958 LOC104805983 LOC104805984 LOC104805994 LOC104806106 LOC104806202 LOC104806341 LOC104806390 LOC104806408 LOC104806431 LOC104806442 LOC104806446 LOC104806481 LOC104806482
LOC104806550 LOC104806611 LOC104806670 LOC104806776 LOC104806829 LOC104806855 LOC104806920 LOC104806921 LOC104807061 LOC104807064 LOC104807068 LOC104807275 LOC104807278 LOC104807337 LOC104807393 LOC104807483 LOC104807520 LOC104807526 LOC104807543 LOC104807547 LOC104807552 LOC104807566 LOC104807571 LOC104807589 LOC104807600
LOC104807686 LOC104807734 LOC104807746 LOC104807787 LOC104807794 LOC104807883 LOC104807924 LOC104807936 LOC104807957 LOC104808056 LOC104808103 LOC104808104 LOC104808123 LOC104808161 LOC104808198 LOC104808227 LOC104808354 LOC104808403 LOC104808535 LOC104808731 LOC104808848 LOC104808873 LOC104808897 LOC104809023 LOC104809230
LOC104809231 LOC104809271 LOC104809291 LOC104809296 LOC104809359 LOC104809362 LOC104809423 LOC104809436 LOC104809477 LOC104809508 LOC104809540 LOC104809551 LOC104809579 LOC104809587 LOC104809606 LOC104809618 LOC104809725 LOC104809733 LOC104809736 LOC104809767 LOC104809829 LOC104810007 LOC104810107 LOC104810121 LOC104810122
LOC104810209 LOC104810375 LOC104810426 LOC104810427 LOC104810692 LOC104810706 LOC104810744 LOC104810771 LOC104810782 LOC104810883 LOC104810884 LOC104810889 LOC104811169 LOC104811295 LOC104811393 LOC104811434 LOC104811449 LOC104811475 LOC104811620 LOC104811706 LOC104811733 LOC104811741 LOC104811743 LOC104811745 LOC104811821
LOC104811896 LOC104811956 LOC104812019 LOC104812020 LOC104812256 LOC104812311 LOC104812373 LOC104812392 LOC104812409 LOC104812410 LOC104812421 LOC104812506 LOC104812633 LOC104812709 LOC104812757 LOC104812813 LOC104812814 LOC104812818 LOC104812842 LOC104812845 LOC104812855 LOC104812956 LOC104813071 LOC104813111 LOC104813128
LOC104813184 LOC104813361 LOC104813364 LOC104813394 LOC104813492 LOC104813531 LOC104813578 LOC104813579 LOC104813594 LOC104813624 LOC104813635 LOC104813693 LOC104813733 LOC104813970 LOC104814011 LOC104814077 LOC104814103 LOC104814157 LOC104814332 LOC104814375 LOC104814376 LOC104814430 LOC104814440 LOC104814447 LOC104814453
LOC104814531 LOC104814706 LOC104814737 LOC104814875 LOC104814876 LOC104814892 LOC104814905 LOC104814933 LOC104814977 LOC104814978 LOC104814980 LOC104814982 LOC104815031 LOC104815047 LOC104815103 LOC104815168 LOC104815227 LOC104815359 LOC104815393 LOC104815396 LOC104815537 LOC104815553 LOC104815559 LOC104815781 LOC104815896
LOC104815900 LOC104815922 LOC104815924 LOC104815949 LOC104815957 LOC104815961 LOC104815978 LOC104815979 LOC104815989 LOC104816038 LOC104816131 LOC104816164 LOC104816196 LOC104816207 LOC104816271 LOC104816313 LOC104816314 LOC104816333 LOC104816377 LOC104816426 LOC104816457 LOC104816485 LOC104816534 LOC104816622 LOC104816651
LOC104816876 LOC104817063 LOC104817173 LOC104817216 LOC104817250 LOC104817253 LOC104817268 LOC104817270 LOC104817281 LOC104817303 LOC104817305 LOC104817312 LOC104817374 LOC104817427 LOC104817470 LOC104817555 LOC104817556 LOC104817607 LOC104817622 LOC104817870 LOC104817911 LOC104817927 LOC104818114 LOC104818223 LOC104818224
LOC104818253 LOC104818298 LOC104818464 LOC104818593 LOC104818594 LOC104818622 LOC104818683 LOC104818736 LOC104818801 LOC104818802 LOC104818867 LOC104819007 LOC104819098 LOC104819157 LOC104819179 LOC104819200 LOC104819222 LOC104819260 LOC104819268 LOC104819328 LOC104819343 LOC104819441 LOC104819475 LOC104819751 LOC104819752
LOC104819800 LOC104819805 LOC104819822 LOC104820275 LOC104820298 LOC104820299 LOC104820692 LOC104820785 LOC104820835 LOC104820941 LOC104820944 LOC104820945 LOC104820988 LOC104820990 LOC104821059 LOC104821063 LOC104821210 LOC104821295 LOC104821447 LOC104821493 LOC104821517 LOC104821670 LOC104821708 LOC104821790 LOC104821801
LOC104821922 LOC104821932 LOC104821954 LOC104821955 LOC104822146 LOC104822166 LOC104822169 LOC104822246 LOC104822288 LOC104822326 LOC104822330 LOC104822349 LOC104822466 LOC104822579 LOC104822605 LOC104822802 LOC104822809 LOC104822936 LOC104823012 LOC104823040 LOC104823168 LOC104823203 LOC104823206 LOC104823215 LOC104823261
LOC104823272 LOC104823324 LOC104823397 LOC104823415 LOC104823486 LOC104823746 LOC104823838 LOC104824008 LOC104824144 LOC104824157 LOC104824178 LOC104824256 LOC104824266 LOC104824267 LOC104824303 LOC104824317 LOC104824570 LOC104824887 LOC104825049 LOC104825172 LOC104825219 LOC104825579 LOC104825602 LOC104825610 LOC104825611
LOC104825622 LOC104825623 LOC104825645 LOC104825799 LOC104825809 LOC104826060 LOC104826061 LOC104826168 LOC104826180 LOC104826213 LOC104826257 LOC104826302 LOC104826484 LOC104826622 LOC104826634 LOC104826713 LOC104826714 LOC104826792 LOC104826976 LOC104827014 LOC104827056 LOC104827069 LOC104827188 LOC104827254 LOC104827316
LOC104827338 LOC104827384 LOC104827498 LOC104827524 LOC104827545 LOC104827583 LOC104827621 LOC104827641 LOC104827721 TRNAD-GUC TRNAE-CUC TRNAF-GAA TRNAG-UCC TRNAI-AAU TRNAL-CAG TRNAP-UGG TRNAR-CCG TRNAW-CCA TRNAY-GUA

Product: transcription factor PIF1
